Organism: Miscanthus sinensis
Source: MapMan bin assignment (PLAZA 5.0)

Genes assigned to this bin (4):
Misin01G073400, Misin02G051600, Misin14G153100, Misin15G195400

MapMan bin: Lipid metabolism > lipid degradation > fatty acid degradation > glyoxylate cycle > peroxisomal NAD-dependent malate dehydrogenase
Identifier: 5.7.3.6.5
Parent bin: Lipid metabolism > lipid degradation > fatty acid degradation > glyoxylate cycle
